EMBL GEMs Kytococcus aerolatus DSM 22179: Methylglyoxal Metabolism
Organism: Kytococcus aerolatus DSM 22179
3 reactions and 5 genes.
The model file names no subsystems; reactions are grouped by the subsystem or pathway that their identifiers have in BiGG, VMH, KEGG or MetaCyc, so a group may be only a fragment of its pathway.

- H2O + (R)-S-Lactoylglutathione → Reduced glutathione + H+ + D-Lactate in the cytosol. Hydroxyacylglutathione hydrolase (EC 3.1.2.6), encoded by WP_088817747.1 or WP_088819025.1.
- Dihydroxyacetone phosphate → Methylglyoxal + Phosphate in the cytosol. Methylglyoxal synthase (EC 4.2.3.3), encoded by WP_088818353.1 (can also be spontaneous).
- H+ + Methylglyoxal + Nicotinamide adenine dinucleotide phosphate - reduced → Acetol + Nicotinamide adenine dinucleotide phosphate in the cytosol. Aldose reductase (methylglyoxal) (EC 1.1.1.-), encoded by WP_088817306.1 or WP_088818767.1.